Cell wall organisation > Casparian strip formation > SCHENGEN (SGN) signal transduction chain > CIF-peptide receptor kinase (SGN3)
Oryza sativa Japonica Group, MapMan bin assignment (MapMan store resource 541)

Identifier: 21.10.1.3
Parent bin: Cell wall organisation > Casparian strip formation > SCHENGEN (SGN) signal transduction chain

Genes assigned to this bin (2):
- LOC4343304 (LRR receptor-like serine/threonine-protein kinase GSO1)
- LOC4337937 (LRR receptor-like serine/threonine-protein kinase GSO1)
